Acetoin degradation in Pedococcus bigeumensis

Class: Ketone degradation. Proteins placed by automatic annotation (unreviewed entries).

Other members. Genes: EAH86_14725 (A0A502CQ59)
